Organism: Vaccinium macrocarpon
Source: MapMan bin assignment (PLAZA 5.0)

S-adenosyl methionine decarboxylase (2):
vmacro08245, vmacro18091

MapMan bin: Polyamine metabolism > spermidine biosynthesis
Identifier: 8.2
Parent bin: Polyamine metabolism
Child terms with annotated genes: Polyamine metabolism > spermidine biosynthesis > S-adenosyl methionine decarboxylase (2)
